Cysteine biosynthesis in Salinicoccus halodurans H3B36

Genome GCF_001005905.1 (Bacilli); 7 of 8 orthologous groups present.

- MET3, Sulfate adenylyltransferase small subunit (COG2046; EC 2.7.7.4): AAT16_RS00275 (WP_046788989.1, 397 aa)
  sulfate + ATP + H(+) = adenosine 5'-phosphosulfate + diphosphate
- CysC, Adenylylsulfate kinase (COG0529; EC 2.7.1.25): AAT16_RS00270 (WP_046788988.1, 199 aa)
  adenosine 5'-phosphosulfate + ATP = 3'-phosphoadenylyl sulfate + ADP + H(+)
- CysH, Phosphoadenylyl sulfate (PAPS) reductase (COG0175; EC 1.8.4.8): AAT16_RS00310 (WP_046788996.1, 244 aa)
  [thioredoxin]-disulfide + sulfite + adenosine 3',5'-bisphosphate + 2 H(+) = [thioredoxin]-dithiol + 3'-phosphoadenylyl sulfate
- CysJ, Sulfite reductase alpha subunit (flavoprotein) (COG0369; EC 1.8.1.2): AAT16_RS00305 (WP_046788995.1, 609 aa)
  hydrogen sulfide + 3 NADP(+) + 3 H2O = sulfite + 3 NADPH + 4 H(+)
- CysI, Sulfite reductase beta subunit (hemoprotein) (COG0155; EC 1.8.1.2): AAT16_RS00300 (WP_046788994.1, 572 aa)
  hydrogen sulfide + 3 NADP(+) + 3 H2O = sulfite + 3 NADPH + 4 H(+)
- CysE, Serine acetyltransferase (COG1045; EC 2.3.1.30): AAT16_RS13395 (WP_046791273.1, 218 aa)
  L-serine + acetyl-CoA = O-acetyl-L-serine + CoA
- CysK, Cysteine synthase (COG0031; EC 2.5.1.47): AAT16_RS10140 (WP_046790700.1, 306 aa), AAT16_RS13635 (WP_046791310.1, 309 aa)
  O-acetyl-L-serine + hydrogen sulfide = L-cysteine + acetate
Not found in this genome: CysN (COG2895)
